1841863.17 (emmamglass/ProbioticsAndWomensHealth): Benzoate degradation
Organism: Gordonibacter massiliensis (ex Traore et al. 2017)
4 reactions and 9 genes.
The model file names no subsystems; reactions are grouped by the subsystem or pathway that their identifiers have in BiGG, VMH, KEGG or MetaCyc, so a group may be only a fragment of its pathway.
Gene identifiers with a prefix, such as brk:CWS35_25010, appear to be sequence matches in KEGG and can belong to other species.

- Hexahydrobenzoic acid + ATP + CoA => Cyclohexane-1-carboxyl-CoA + PPi + AMP + H+ in the cytosol. rxn03896 (EC 6.2.1.-), encoded by brk:CWS35_25010.
- 4-Carboxymuconolactone + H+ => 3-oxoadipate-enol-lactone + CO2 in the cytosol. 4-Carboxymuconolactone carboxy-lyase (EC 4.1.1.44), encoded by fsu:Fisuc_1694 or gsu:GSU1313 or sgg:SGGBAA2069_c08850 or paen:P40081_18555 or ial:IALB_2812 or vbc:C5Q97_18630.
- 2-Hydroxycyclohexane-1-carboxyl-CoA + NAD => 2-Oxocyclohexane-1-carbonyl-CoA + NADH + H+ in the cytosol. rxn03864 (EC 1.1.1.-), encoded by amn:RAM_19445.
- cis,cis-Muconate + H+ <=> (+)-Muconolactone in the cytosol. 2,5-Dihydro-5-oxofuran-2-acetate lyase (decyclizing) (EC 5.5.1.1), encoded by gms:SOIL9_38760.